Gut microbiome atlas model msp_0981: Selenocompound metabolism
Organism: unclassified Holdemanella (metagenomic species pangenome msp_0981)
3 reactions.
The model file names no subsystems; reactions are grouped by the subsystem or pathway that their identifiers have in BiGG, VMH, KEGG or MetaCyc, so a group may be only a fragment of its pathway.

reaction | equation | compartment | EC | gene rule | PMID
Selenocystathionine L-homocysteine-lyase (deaminating) | H2O + Selenocystathionine → NH3 + Pyruvate + Selenohomocysteine | cytosol | 4.4.1.8 | - | -
Hydrogen selenide:NADP+ oxidoreductase | 3 NADPH + 3 H+ + Selenite → 3 H2O + 3 NADP + Selenide | cytosol | 1.8.1.- | - | -
ATP:selenide, water phosphotransferase | H2O + ATP + Selenide ⇌ Phosphate + AMP + 2 H+ + Selenophosphate | cytosol | 2.7.9.3 | - | -